Organism: Coemansia reversa NRRL 1564. Proteins placed by automatic annotation (unreviewed entries).

Sub-pathway: (S)-malate from isocitrate
Step 2 of 2: malate synthase (EC 2.3.3.9). Genes: COEREDRAFT_81524 (A0A2G5BAP8)
  glyoxylate + acetyl-CoA + H2O = (S)-malate + CoA + H(+) [RHEA:18181]

Pathway: glyoxylate cycle (carbohydrate metabolism) in Coemansia reversa NRRL 1564.
